A KEGG organism pathway
Organism: Odobenus rosmarus divergens (Pacific walrus) (Eukaryotes > Animals > Mammals > Carnivora)
Projected from a reference pathway through KEGG orthologs, so not all of it need apply to this organism.

## Genes
CSNK2B (101371857): casein kinase II subunit beta isoform X1 [K03115]
CSNK2A2 (101364264): casein kinase II subunit alpha' [K03097; EC 2.7.11.1]
CSNK2A1 (101373397): casein kinase II subunit alpha isoform X1 [K03097; EC 2.7.11.1]
NOL6 (101364637): nucleolar protein 6 isoform X1 [K14544]
RRP7A (101379300): ribosomal RNA-processing protein 7 homolog A [K14545]
WDR43 (101371448): WD repeat-containing protein 43 [K14546]
UTP4 (101373198): cirhin isoform X2 [K14548]
UTP15 (101385298): U3 small nucleolar RNA-associated protein 15 homolog isoform X1 [K14549]
HEATR1 (101367120): HEAT repeat-containing protein 1 [K14550]
WDR75 (101373107): WD repeat-containing protein 75 [K14552]
UTP18 (101383258): U3 small nucleolar RNA-associated protein 18 homolog isoform X2 [K14553]
WDR36 (101369127): WD repeat-containing protein 36 [K14554]
TBL3 (101369740): transducin beta-like protein 3 [K14555]
101374492: WD repeat-containing protein 3 [K14556]
UTP6 (101377595): U3 small nucleolar RNA-associated protein 6 homolog [K14557]
PWP2 (101362869): periodic tryptophan protein 2 homolog [K14558]
MPHOSPH10 (101362561): U3 small nucleolar ribonucleoprotein protein MPP10 [K14559]
IMP3 (101375589): U3 small nucleolar ribonucleoprotein protein IMP3 [K14560]
IMP4 (101364202): U3 small nucleolar ribonucleoprotein protein IMP4 [K14561]
TCOF1 (101376727): treacle protein [K14562]
101385030: rRNA/tRNA 2'-O-methyltransferase fibrillarin-like protein 1 [K14563; EC 2.1.1.-]
FBL (101376987): LOW QUALITY PROTEIN: rRNA 2'-O-methyltransferase fibrillarin [K14563; EC 2.1.1.-]
NOP56 (101380379): nucleolar protein 56 isoform X1 [K14564]
NOP58 (101386925): nucleolar protein 58 isoform X1 [K14565]
SNU13 (101383074): NHP2-like protein 1 isoform X1 [K12845]
DKC1 (101386051): H/ACA ribonucleoprotein complex subunit 4 isoform X1 [K11131; EC 5.4.99.-]
NHP2 (101378246): H/ACA ribonucleoprotein complex subunit 2 isoform X1 [K11129]
GAR1 (101376557): H/ACA ribonucleoprotein complex subunit 1 isoform X1 [K11128]
NOP10 (101385750): H/ACA ribonucleoprotein complex subunit 3 [K11130]
101381236: H/ACA ribonucleoprotein complex subunit 3 [K11130]
FCF1 (101371186): rRNA-processing protein FCF1 homolog isoform X2 [K14566]
UTP14A (101381367): U3 small nucleolar RNA-associated protein 14 homolog A isoform X1 [K14567]
DROSHA (101381114): ribonuclease 3 isoform X1 [K03685; EC 3.1.26.3]
EMG1 (101375618): ribosomal RNA small subunit methyltransferase NEP1 [K14568; EC 2.1.1.260]
BMS1 (101367685): ribosome biogenesis protein BMS1 homolog isoform X2 [K14569]
NAT10 (101374711): N-acetyltransferase 10 [K14521; EC 2.3.1.-]
RCL1 (101375300): RNA 3'-terminal phosphate cyclase-like protein isoform X1 [K11108]
POP1 (101364799): ribonucleases P/MRP protein subunit POP1 [K01164; EC 3.1.26.5]
RPP38 (101376093): ribonuclease P protein subunit p38 [K14523; EC 3.1.26.5]
POP4 (101383380): ribonuclease P protein subunit p29 [K03538; EC 3.1.26.5]
POP5 (101365479): ribonuclease P/MRP protein subunit POP5 isoform X1 [K03537; EC 3.1.26.5]
RPP25L (101370649): ribonuclease P protein subunit p25-like protein [K14525; EC 3.1.26.5]
RPP25 (101379348): ribonuclease P protein subunit p25 [K14525; EC 3.1.26.5]
POP7 (101379218): LOW QUALITY PROTEIN: ribonuclease P protein subunit p20 [K14527; EC 3.1.26.5]
101379537: ribonuclease P protein subunit p20-like [K14527; EC 3.1.26.5]
101364459: ribonuclease P protein subunit p20-like [K14527; EC 3.1.26.5]
101366904: ribonuclease P protein subunit p20-like [K14527; EC 3.1.26.5]
101385328: ribonuclease P protein subunit p20-like [K14527; EC 3.1.26.5]
101384777: ribonuclease P protein subunit p20-like [K14527; EC 3.1.26.5]
RPP30 (101386130): ribonuclease P protein subunit p30 [K03539; EC 3.1.26.5]
RPP40 (101379110): ribonuclease P protein subunit p40 isoform X1 [K14530; EC 3.1.26.5]
REXO1 (101370383): RNA exonuclease 1 homolog [K14570; EC 3.1.-.-]
REXO5 (101382696): LOW QUALITY PROTEIN: putative RNA exonuclease NEF-sp [K14570; EC 3.1.-.-]
REXO2 (101377298): oligoribonuclease, mitochondrial [K13288; EC 3.1.-.-]
XRN1 (101369891): 5'-3' exoribonuclease 1 isoform X2 [K12618; EC 3.1.13.-]
XRN2 (101381649): 5'-3' exoribonuclease 2 isoform X1 [K12619; EC 3.1.13.-]
GTPBP4 (101370476): nucleolar GTP-binding protein 1 [K06943]
GNL2 (101375081): nucleolar GTP-binding protein 2 [K14537]
GNL3L (101365316): guanine nucleotide-binding protein-like 3-like protein isoform X2 [K14538]
GNL3 (101364042): guanine nucleotide-binding protein-like 3 [K14538]
NVL (101374059): nuclear valosin-containing protein-like [K14571]
MDN1 (101375383): midasin [K14572]
RBM28 (101369407): RNA-binding protein 28 [K14573]
NOB1 (101368670): RNA-binding protein NOB1 [K11883]
RAN (101372654): GTP-binding nuclear protein Ran [K07936]
101386485: LOW QUALITY PROTEIN: GTP-binding nuclear protein Ran-like [K07936]
101376604: GTP-binding nuclear protein Ran [K07936]
XPO1 (101380184): exportin-1 [K14290]
NMD3 (101362242): 60S ribosomal export protein NMD3 [K07562]
NXF1 (101378805): nuclear RNA export factor 1 [K14284]
101365073: uncharacterized protein LOC101365073 [K14284]
NXF3 (101385673): nuclear RNA export factor 3 [K14284]
101364769: nuclear RNA export factor 2-like [K14284]
NXT1 (101383968): NTF2-related export protein 1 [K14285]
NXT2 (101371188): NTF2-related export protein 2 isoform X2 [K14285]
EIF6 (101377543): eukaryotic translation initiation factor 6 isoform X1 [K03264]
SBDS (101362343): ribosome maturation protein SBDS [K14574]
EFL1 (101382017): elongation factor Tu GTP-binding domain-containing protein 1 isoform X1 [K14536; EC 3.6.5.-]
LSG1 (101386527): large subunit GTPase 1 homolog [K14539; EC 3.6.1.-]
AFG2A (101384428): spermatogenesis-associated protein 5 [K14575]
AK6 (102314694): adenylate kinase isoenzyme 6 [K18532; EC 2.7.4.3]
101374608: adenylate kinase isoenzyme 6-like [K18532; EC 2.7.4.3]
RIOK1 (101368437): serine/threonine-protein kinase RIO1 [K07178; EC 2.7.11.1]
RIOK2 (101373367): serine/threonine-protein kinase RIO2 isoform X2 [K07179; EC 2.7.11.1]

This pathway is Ribosome biogenesis in eukaryotes - Odobenus rosmarus divergens (Pacific walrus).
KEGG pathway oro03008
Class: Genetic Information Processing > Translation

Ribosomes are the cellular factories responsible for making proteins. In eukaryotes, ribosome biogenesis involves the production and correct assembly of four rRNAs and about 80 ribosomal proteins. It requires hundreds of factors not present in the mature particle. In the absence of these proteins, ribosome biogenesis is stalled and cell growth is terminated even under optimal growth conditions. The primary pre-rRNA transcript is assembled into the 90S pre-ribosome, which contains both 40S and 60S assembly factors. Within this complex, the pre-rRNA is cleaved. pre-60S ribosomes are subjected to several sequential processing steps in the nucleoplasm involving numerous assembly intermediates before it is exported to the cytoplasm and matured into the 60S ribosomal subunit. The pre-40S ribosome is matured to the small ribosomal subunit in the cytoplasm by cleavage.

## Related pathways
Ribosome
